# Pentose phosphate pathway - Spirosoma foliorum
KEGG pathway sfol00030
Organism: Spirosoma foliorum (Prokaryotes > Bacteria > Bacteroidota > Spirosoma)
Projected from a reference pathway through KEGG orthologs, so not all of it need apply to this organism.
Class: Metabolism > Carbohydrate metabolism

The pentose phosphate pathway is a process of glucose turnover that produces NADPH as reducing equivalents and pentoses as essential parts of nucleotides. There are two different phases in the pathway. One is irreversible oxidative phase in which glucose-6P is converted to ribulose-5P by oxidative decarboxylation, and NADPH is generated. The other is reversible non-oxidative phase in which phosphorylated sugars are interconverted to generate xylulose-5P, ribulose-5P, and ribose-5P. Phosphoribosyl pyrophosphate (PRPP) formed from ribose-5P is an activated compound used in the biosynthesis of histidine and purine/pyrimidine nucleotides. This pathway map also shows the Entner-Doudoroff pathway where 6-P-gluconate is dehydrated and then cleaved into pyruvate and glyceraldehyde-3P.

Pentose phosphate pathway (Pentose phosphate cycle) (module M00004, complete in this genome)
1) beta-D-Glucose 6-phosphate => D-Glucono-1,5-lactone 6-phosphate. beta-D-Glucose 6-phosphate + NADP+ <=> D-Glucono-1,5-lactone 6-phosphate + NADPH + H+ (R02736, EC 1.1.1.363, 1.1.1.49). Catalysed by glucose-6-phosphate 1-dehydrogenase: zwf (H3H32_15865). Alternatively: beta-D-Glucose 6-phosphate + NAD+ <=> D-Glucono-1,5-lactone 6-phosphate + NADH + H+ (R10907, EC 1.1.1.363). Catalysed by glucose-6-phosphate 1-dehydrogenase: zwf.
2) D-Glucono-1,5-lactone 6-phosphate => 6-Phospho-D-gluconate. D-Glucono-1,5-lactone 6-phosphate + H2O <=> 6-Phospho-D-gluconate (R02035, EC 3.1.1.31). Catalysed by 6-phosphogluconolactonase: pgl (H3H32_15855); 6-phosphogluconolactonase: H3H32_32370.
3) 6-Phospho-D-gluconate => D-Ribulose 5-phosphate. 6-Phospho-D-gluconate + NADP+ <=> D-Ribulose 5-phosphate + CO2 + NADPH + H+ (R01528, EC 1.1.1.44). Catalysed by 6-phosphogluconate dehydrogenase: gnd (H3H32_09615), gnd (H3H32_25780). Alternatively: 6-Phospho-D-gluconate + NAD+ <=> D-Ribulose 5-phosphate + CO2 + NADH + H+ (R10221, EC 1.1.1.343). Catalysed by 6-phosphogluconate dehydrogenase: gnd.
4) D-Ribulose 5-phosphate <=> D-Xylulose 5-phosphate (R01529, EC 5.1.3.1). Catalysed by ribulose-phosphate 3-epimerase: H3H32_14060.
5) From the product of step 3: D-Ribulose 5-phosphate <=> D-Ribose 5-phosphate. D-Ribose 5-phosphate <=> D-Ribulose 5-phosphate (R01056, EC 5.3.1.6). Catalysed by ribose 5-phosphate isomerase B: H3H32_15880.
6) D-Ribose 5-phosphate + D-Xylulose 5-phosphate <=> Sedoheptulose 7-phosphate + D-Glyceraldehyde 3-phosphate. Sedoheptulose 7-phosphate + D-Glyceraldehyde 3-phosphate <=> D-Ribose 5-phosphate + D-Xylulose 5-phosphate (R01641, EC 2.2.1.1). Catalysed by transketolase: tkt (H3H32_12235), H3H32_14080, H3H32_14090, H3H32_15365, H3H32_15375, H3H32_17915, H3H32_17930, H3H32_31750, H3H32_31755.
7) Sedoheptulose 7-phosphate + D-Glyceraldehyde 3-phosphate <=> D-Erythrose 4-phosphate + D-Fructose 6-phosphate (R08575, EC 2.2.1.2). Catalysed by transaldolase: tal (H3H32_15805), fsa (H3H32_19755).
8) D-Erythrose 4-phosphate + D-Xylulose 5-phosphate <=> D-Fructose 6-phosphate + D-Glyceraldehyde 3-phosphate. D-Fructose 6-phosphate + D-Glyceraldehyde 3-phosphate <=> D-Erythrose 4-phosphate + D-Xylulose 5-phosphate (R01067, EC 2.2.1.1). Catalysed by transketolase: tkt, H3H32_14080, H3H32_14090, H3H32_15365, H3H32_15375, H3H32_17915, H3H32_17930, H3H32_31750, H3H32_31755.
9) D-Fructose 6-phosphate <=> alpha-D-Glucose 6-phosphate. alpha-D-Glucose 6-phosphate <=> D-Fructose 6-phosphate (R13199, EC 5.3.1.9). Catalysed by glucose-6-phosphate isomerase: pgi (H3H32_01860).
10) alpha-D-Glucose 6-phosphate <=> beta-D-Glucose 6-phosphate (R02739, EC 5.3.1.9). Catalysed by glucose-6-phosphate isomerase: pgi.

Formaldehyde assimilation, ribulose monophosphate pathway (module M00345, partly present)
1) D-Ribulose 5-phosphate + Formaldehyde <=> D-arabino-Hex-3-ulose 6-phosphate (R05338, EC 4.1.2.43). Catalysed by 3-hexulose-6-phosphate synthase: H3H32_02950.
2) D-arabino-Hex-3-ulose 6-phosphate <=> D-Fructose 6-phosphate. Reaction R05339. No gene is listed for this step.
3) D-Fructose 6-phosphate => D-Fructose 1,6-bisphosphate. ATP + D-Fructose 6-phosphate <=> ADP + D-Fructose 1,6-bisphosphate (R00756, EC 2.7.1.11). Catalysed by 6-phosphofructokinase 1: pfkA (H3H32_22265).
4) D-Fructose 1,6-bisphosphate <=> D-Glyceraldehyde 3-phosphate. D-Fructose 1,6-bisphosphate <=> Glycerone phosphate + D-Glyceraldehyde 3-phosphate (R01068, EC 4.1.2.13). Catalysed by fructose-bisphosphate aldolase, class II: fbaA (H3H32_24705).

Further reactions
2-Dehydro-3-deoxy-6-phospho-D-gluconate <=> D-Glyceraldehyde 3-phosphate + Pyruvate (R05605, EC 4.1.2.14). Catalysed by 2-dehydro-3-deoxyphosphogluconate aldolase / (4S)-4-hydroxy-2-oxoglutarate aldolase: H3H32_05055, H3H32_18955.
D-Ribose 5-phosphate <=> 5-Phospho-alpha-D-ribose 1-diphosphate. ATP + D-Ribose 5-phosphate <=> AMP + 5-Phospho-alpha-D-ribose 1-diphosphate (R01049, EC 2.7.6.1). Catalysed by ribose-phosphate pyrophosphokinase: H3H32_09345.
2-Dehydro-3-deoxy-D-gluconate => 2-Dehydro-3-deoxy-6-phospho-D-gluconate. ATP + 2-Dehydro-3-deoxy-D-gluconate <=> ADP + 2-Dehydro-3-deoxy-6-phospho-D-gluconate (R01541, EC 2.7.1.45). Catalysed by 2-dehydro-3-deoxygluconokinase: H3H32_05060, H3H32_05210.
D-Xylulose 5-phosphate => D-Glyceraldehyde 3-phosphate. D-Xylulose 5-phosphate + Orthophosphate <=> Acetyl phosphate + D-Glyceraldehyde 3-phosphate + H2O (R01621, EC 4.1.2.9). Catalysed by xylulose-5-phosphate/fructose-6-phosphate phosphoketolase: H3H32_23980.
D-Glyceraldehyde 3-phosphate => 3-Phospho-D-glycerate. D-Glyceraldehyde 3-phosphate + NADP+ + H2O <=> 3-Phospho-D-glycerate + NADPH + H+ (R01058, EC 1.2.1.9). Catalysed by glyceraldehyde-3-phosphate dehydrogenase (NADP+): H3H32_18725.
D-Fructose 1,6-bisphosphate => D-Fructose 6-phosphate. D-Fructose 1,6-bisphosphate + H2O <=> D-Fructose 6-phosphate + Orthophosphate (R00762, EC 3.1.3.11). Catalysed by fructose-1,6-bisphosphatase I: fbp (H3H32_05045).
alpha-D-Glucose 6-phosphate <=> beta-D-Fructose 6-phosphate (R02740, EC 5.3.1.9). Catalysed by glucose-6-phosphate isomerase: pgi.
D-Gluconic acid => 6-Phospho-D-gluconate. ATP + D-Gluconic acid <=> ADP + 6-Phospho-D-gluconate (R01737, EC 2.7.1.12). Catalysed by gluconokinase: H3H32_01585.
D-Glucono-1,5-lactone => D-Gluconic acid. D-Glucono-1,5-lactone + H2O <=> D-Gluconic acid (R01519, EC 3.1.1.17). Catalysed by gluconolactonase: H3H32_06840, H3H32_20660, H3H32_25385, H3H32_31170.
D-Ribose <=> D-Ribose 5-phosphate. ATP + D-Ribose <=> ADP + D-Ribose 5-phosphate (R01051, EC 2.7.1.15). Catalysed by ribokinase: rbsK (H3H32_23640).
alpha-D-Ribose 1-phosphate <=> D-Ribose 5-phosphate (R01057, EC 5.4.2.2). Catalysed by phosphoglucomutase: H3H32_19565.
beta-D-Glucose <=> D-Glucono-1,5-lactone. beta-D-Glucose + NAD+ <=> D-Glucono-1,5-lactone + NADH + H+ (R01520, EC 1.1.1.47). Catalysed by glucose 1-dehydrogenase: H3H32_06825, H3H32_12690.
beta-D-Glucose <=> D-Glucono-1,5-lactone. beta-D-Glucose + NADP+ <=> D-Glucono-1,5-lactone + NADPH + H+ (R01521, EC 1.1.1.47). Catalysed by glucose 1-dehydrogenase: H3H32_06825, H3H32_12690.
2-Deoxy-D-ribose 5-phosphate <=> D-Glyceraldehyde 3-phosphate. 2-Deoxy-D-ribose 5-phosphate <=> D-Glyceraldehyde 3-phosphate + Acetaldehyde (R01066, EC 4.1.2.4). Catalysed by deoxyribose-phosphate aldolase: deoC (H3H32_05600), H3H32_36800.
Deoxyribose <=> 2-Deoxy-D-ribose 5-phosphate. 2-Deoxy-D-ribose 5-phosphate + ADP <=> Deoxyribose + ATP (R02750, EC 2.7.1.15). Catalysed by ribokinase: rbsK.
D-Glucose => D-Glucono-1,5-lactone. D-Glucose + Ubiquinone <=> D-Glucono-1,5-lactone + Ubiquinol (R06620, EC 1.1.5.2). Catalysed by quinoprotein glucose dehydrogenase: H3H32_04755, H3H32_06910, H3H32_13775, H3H32_18185, H3H32_18965, H3H32_21735, H3H32_25970, H3H32_33350, H3H32_35325.

Modules complete in this genome
Pentose phosphate pathway (Pentose phosphate cycle) (M00004)
PRPP biosynthesis, ribose-5P => PRPP (M00005)
Pentose phosphate pathway, oxidative phase, glucose-6P => ribulose-5P (M00006)
Pentose phosphate pathway, non-oxidative phase, fructose-6P => ribose-5P (M00007)
Galacturonate degradation, bacteria, galacturonate => pyruvate + glyceraldehyde-3P (M00631)
